Organism: Ananas comosus
Source: MapMan bin assignment (PLAZA 5.0)

Acetylation (23):
Aco005752, Aco009716, Aco011807, Aco012249, Aco014621, Aco014711, Aco015484, Aco017093, Aco017617, Aco021947, Aco022002, Aco024677, Aco024879, Aco026205, Aco026359, Aco029545, LOC109709825, LOC109714422, LOC109714744, LOC109718650, LOC109718770, LOC109723843, LOC109728793

Deacetylation (30):
Aco003072, Aco016700, Aco022184, Aco010059, Aco003283, Aco014373, Aco031398, Aco016684, Aco010461, LOC109725907, LOC109717343, Aco008892, Aco008529, Aco026085, LOC109716277, Aco001552, LOC109720946, LOC109722807, Aco016535, LOC109717049, Aco004889, Aco031064, Aco029085, Aco012408, Aco019520,
Aco015229, LOC109710105, LOC109722180, Aco025588, Aco012318

Lysine methylation (61):
Aco000634, Aco001006, Aco002180, Aco002795, Aco004178, Aco005085, Aco005501, Aco005922, Aco006705, Aco006721, Aco006945, Aco007417, Aco007913, Aco009260, Aco009556, Aco010573, Aco010690, Aco011499, Aco014879, Aco015332, Aco015344, Aco015678, Aco016539, Aco016593, Aco016991,
Aco017228, Aco017302, Aco018585, Aco018633, Aco019703, Aco019728, Aco020672, Aco022675, Aco023407, Aco024208, Aco025600, Aco028859, LOC109703687, LOC109707529, LOC109707640, LOC109709205, LOC109712822, LOC109713077, LOC109713328, LOC109713958, LOC109714004, LOC109718553, LOC109719021, LOC109719921, LOC109720159,
LOC109720515, LOC109720805, LOC109720932, LOC109721251, LOC109722432, LOC109723120, LOC109723218, LOC109723986, LOC109727081, LOC109728151, LOC109728895

Arginine methylation (4):
Aco006835, Aco004557, LOC109716300, LOC109724505

Phosphorylation (9):
Aco005992, Aco015169, Aco015923, Aco017176, LOC109708862, LOC109709855, LOC109709922, LOC109712381, LOC109715220

PRC1 bifunctional ubiquitination and methylation reader complex (20):
LOC109728728, Aco004780, Aco029450, Aco012470, LOC109713170, Aco005235, LOC109712992, Aco011050, LOC109708643, LOC109710979, Aco024005, LOC109720125, Aco013565, LOC109712665, LOC109724429, LOC109715152, LOC109716712, Aco002936, Aco003406, LOC109706482

MapMan bin: Chromatin organisation > post-translational histone modification
Identifier: 12.3
Parent bin: Chromatin organisation
Child terms with annotated genes: Chromatin organisation > post-translational histone modification > histone acetylation (23); Chromatin organisation > post-translational histone modification > histone deacetylation (30); Chromatin organisation > post-translational histone modification > histone lysine methylation (61); Chromatin organisation > post-translational histone modification > histone arginine methylation (4); Chromatin organisation > post-translational histone modification > histone phosphorylation (9); Chromatin organisation > post-translational histone modification > PRC1 bifunctional histone ubiquitination and methylation reader complex (20)
